Sphingolipid metabolism - Mycovorax composti
KEGG pathway cbam00600
Organism: Mycovorax composti (Prokaryotes > Bacteria > Bacteroidota > Mycovorax)
Derived from the reference map by orthology, which does not show that the pathway is active here.
Only part of this genome's gene assignments is listed here.
Class: Metabolism > Lipid metabolism

Reactions
* Lactosylceramide => Glucosylceramide. Lactosylceramide + H2O <=> Glucosylceramide + D-Galactose (R03355, EC 3.2.1.23). Catalysed by beta-galactosidase: lacZ_2 (PIECOFPK_02274).
